Fatty acid biosynthesis in Semnornis frantzii

Class: Lipid metabolism. Proteins placed by automatic annotation (unreviewed entries).

Member: 3-hydroxyacyl-[acyl-carrier-protein] dehydratase (EC 4.2.1.59); 3-oxoacyl-[acyl-carrier-protein] reductase (EC 1.1.1.100); beta-ketoacyl-[acyl-carrier-protein] synthase I (EC 2.3.1.41); [acyl-carrier-protein] S-malonyltransferase (EC 2.3.1.39); enoyl-[acyl-carrier-protein] reductase (NADPH, Re-specific) (EC 1.3.1.39); enoyl-[acyl-carrier-protein] reductase (EC 1.3.1.104); oleoyl-[acyl-carrier-protein] hydrolase (EC 3.1.2.14); [acyl-carrier-protein] S-acetyltransferase (EC 2.3.1.38). Genes: Fasn (SEMFRA_R11030, A0A7L2IR01)
  a (3R)-hydroxyacyl-[ACP] = a (2E)-enoyl-[ACP] + H2O [RHEA:13097]
  (3R)-hydroxydecanoyl-[ACP] = (2E)-decenoyl-[ACP] + H2O [RHEA:41860]
  a (3R)-hydroxyacyl-[ACP] + NADP(+) = a 3-oxoacyl-[ACP] + NADPH + H(+) [RHEA:17397]
  a fatty acyl-[ACP] + malonyl-[ACP] + H(+) = a 3-oxoacyl-[ACP] + holo-[ACP] + CO2 [RHEA:22836]
  holo-[ACP] + malonyl-CoA = malonyl-[ACP] + CoA [RHEA:41792]
  dodecanoyl-[ACP] + malonyl-[ACP] + H(+) = 3-oxotetradecanoyl-[ACP] + holo-[ACP] + CO2 [RHEA:41884]
  tetradecanoyl-[ACP] + malonyl-[ACP] + H(+) = 3-oxohexadecanoyl-[ACP] + holo-[ACP] + CO2 [RHEA:41900]
  decanoyl-[ACP] + malonyl-[ACP] + H(+) = 3-oxododecanoyl-[ACP] + holo-[ACP] + CO2 [RHEA:41868]
  hexanoyl-[ACP] + malonyl-[ACP] + H(+) = 3-oxooctanoyl-[ACP] + holo-[ACP] + CO2 [RHEA:41836]
  octanoyl-[ACP] + malonyl-[ACP] + H(+) = 3-oxodecanoyl-[ACP] + holo-[ACP] + CO2 [RHEA:41852]
  butanoyl-[ACP] + malonyl-[ACP] + H(+) = 3-oxohexanoyl-[ACP] + holo-[ACP] + CO2 [RHEA:41820]
  a 2,3-saturated acyl-[ACP] + NADP(+) = a (2E)-enoyl-[ACP] + NADPH + H(+) [RHEA:22564]
  (3R)-hydroxyhexadecanoyl-[ACP] = (2E)-hexadecenoyl-[ACP] + H2O [RHEA:41908]
  3-oxohexanoyl-[ACP] + NADPH + H(+) = (3R)-hydroxyhexanoyl-[ACP] + NADP(+) [RHEA:41824]
  hexadecanoyl-[ACP] + malonyl-[ACP] + H(+) = 3-oxooctadecanoyl-[ACP] + holo-[ACP] + CO2 [RHEA:41916]
  3-oxooctanoyl-[ACP] + NADPH + H(+) = (3R)-hydroxyoctanoyl-[ACP] + NADP(+) [RHEA:41840]
  3-oxohexadecanoyl-[ACP] + NADPH + H(+) = (3R)-hydroxyhexadecanoyl-[ACP] + NADP(+) [RHEA:41904]
  (3R)-hydroxytetradecanoyl-[ACP] = (2E)-tetradecenoyl-[ACP] + H2O [RHEA:41892]
  (3R)-hydroxyhexanoyl-[ACP] = (2E)-hexenoyl-[ACP] + H2O [RHEA:41828]
  3-oxodecanoyl-[ACP] + NADPH + H(+) = (3R)-hydroxydecanoyl-[ACP] + NADP(+) [RHEA:41856]
  (3R)-hydroxybutanoyl-[ACP] = (2E)-butenoyl-[ACP] + H2O [RHEA:41808]
  (3R)-hydroxydodecanoyl-[ACP] = (2E)-dodecenoyl-[ACP] + H2O [RHEA:41876]
  (2E)-butenoyl-[ACP] + NADPH + H(+) = butanoyl-[ACP] + NADP(+) [RHEA:41812]
  3-oxobutanoyl-[ACP] + NADPH + H(+) = (3R)-hydroxybutanoyl-[ACP] + NADP(+) [RHEA:41804]
  (3R)-hydroxyoctanoyl-[ACP] = (2E)-octenoyl-[ACP] + H2O [RHEA:41844]
  tetradecanoyl-[ACP] + H2O = tetradecanoate + holo-[ACP] + H(+) [RHEA:30123]
  holo-[ACP] + acetyl-CoA = acetyl-[ACP] + CoA [RHEA:41788]
  3-oxododecanoyl-[ACP] + NADPH + H(+) = (3R)-hydroxydodecanoyl-[ACP] + NADP(+) [RHEA:41872]
  acetyl-[ACP] + malonyl-[ACP] + H(+) = 3-oxobutanoyl-[ACP] + holo-[ACP] + CO2 [RHEA:41800]
  3-oxotetradecanoyl-[ACP] + NADPH + H(+) = (3R)-hydroxytetradecanoyl-[ACP] + NADP(+) [RHEA:41888]
  (2E)-hexenoyl-[ACP] + NADPH + H(+) = hexanoyl-[ACP] + NADP(+) [RHEA:41832]
  (2E)-hexadecenoyl-[ACP] + NADPH + H(+) = hexadecanoyl-[ACP] + NADP(+) [RHEA:41912]
  3-oxooctadecanoyl-[ACP] + NADPH + H(+) = (3R)-hydroxyoctadecanoyl-[ACP] + NADP(+) [RHEA:41920]
  (2E)-octenoyl-[ACP] + NADPH + H(+) = octanoyl-[ACP] + NADP(+) [RHEA:41848]
  (3R)-hydroxyoctadecanoyl-[ACP] = (2E)-octadecenoyl-[ACP] + H2O [RHEA:41924]
  (2E)-octadecenoyl-[ACP] + NADPH + H(+) = octadecanoyl-[ACP] + NADP(+) [RHEA:41928]
  (2E)-decenoyl-[ACP] + NADPH + H(+) = decanoyl-[ACP] + NADP(+) [RHEA:41864]
  (2E)-dodecenoyl-[ACP] + NADPH + H(+) = dodecanoyl-[ACP] + NADP(+) [RHEA:41880]
  (2E)-tetradecenoyl-[ACP] + NADPH + H(+) = tetradecanoyl-[ACP] + NADP(+) [RHEA:41896]
  hexadecanoyl-[ACP] + H2O = hexadecanoate + holo-[ACP] + H(+) [RHEA:41932]
Member: [acyl-carrier-protein] S-malonyltransferase (EC 2.3.1.39). Genes: Mcat (SEMFRA_R06179, A0A7L2IKP2)
  holo-[ACP] + malonyl-CoA = malonyl-[ACP] + CoA [RHEA:41792]
Member: very-long-chain (3R)-3-hydroxyacyl-CoA dehydratase (EC 4.2.1.134). Genes: Hacd3 (SEMFRA_R05930, A0A7L2I9U7), Hacd1 (SEMFRA_R10452, A0A7L2J001)
  a very-long-chain (3R)-3-hydroxyacyl-CoA = a very-long-chain (2E)-enoyl-CoA + H2O [RHEA:45812]
  (3R)-hydroxyhexadecanoyl-CoA = (2E)-hexadecenoyl-CoA + H2O [RHEA:39159]
